Organism: Aminivibrio pyruvatiphilus. Proteins placed by automatic annotation (unreviewed entries).

Sub-pathway: L-histidine from 5-phospho-alpha-D-ribose 1-diphosphate
Step 1 of 9: ATP phosphoribosyltransferase (EC 2.4.2.17). Genes: hisG (C8D99_11763, A0A4V6QD79)
  1-(5-phospho-beta-D-ribosyl)-ATP + diphosphate = 5-phospho-alpha-D-ribose 1-diphosphate + ATP [RHEA:18473]
Step 3 of 9: phosphoribosyl-AMP cyclohydrolase (EC 3.5.4.19); phosphoribosyl-ATP diphosphatase (EC 3.6.1.31). Genes: hisI (C8D99_11758, A0A4R8M6E9)
  1-(5-phospho-beta-D-ribosyl)-5'-AMP + H2O = 1-(5-phospho-beta-D-ribosyl)-5-[(5-phospho-beta-D-ribosylamino)methylideneamino]imidazole-4-carboxamide [RHEA:20049]
  1-(5-phospho-beta-D-ribosyl)-ATP + H2O = 1-(5-phospho-beta-D-ribosyl)-5'-AMP + diphosphate + H(+) [RHEA:22828]
Step 4 of 9: 1-(5-phosphoribosyl)-5-[(5-phosphoribosylamino)methylideneamino]imidazole-4-carboxamide isomerase (EC 5.3.1.16). Genes: hisA (C8D99_11760, A0A4R8M3A1)
  1-(5-phospho-beta-D-ribosyl)-5-[(5-phospho-beta-D-ribosylamino)methylideneamino]imidazole-4-carboxamide = 5-[(5-phospho-1-deoxy-D-ribulos-1-ylimino)methylamino]-1-(5-phospho-beta-D-ribosyl)imidazole-4-carboxamide [RHEA:15469]
Step 5 of 9: imidazole glycerol-phosphate synthase (EC 4.3.2.10). Genes: hisF (C8D99_11759, A0A4R8M5F8), C8D99_11427 (A0A4V3HFZ7)
  5-[(5-phospho-1-deoxy-D-ribulos-1-ylimino)methylamino]-1-(5-phospho-beta-D-ribosyl)imidazole-4-carboxamide + L-glutamine = D-erythro-1-(imidazol-4-yl)glycerol 3-phosphate + 5-amino-1-(5-phospho-beta-D-ribosyl)imidazole-4-carboxamide + L-glutamate + H(+) [RHEA:24793]
Step 5 of 9: imidazole glycerol-phosphate synthase (EC 4.3.2.10); glutaminase (EC 3.5.1.2). Genes: hisH (C8D99_11761, A0A4R8M227), hisH (C8D99_11428, A0A4R8M556)
  5-[(5-phospho-1-deoxy-D-ribulos-1-ylimino)methylamino]-1-(5-phospho-beta-D-ribosyl)imidazole-4-carboxamide + L-glutamine = D-erythro-1-(imidazol-4-yl)glycerol 3-phosphate + 5-amino-1-(5-phospho-beta-D-ribosyl)imidazole-4-carboxamide + L-glutamate + H(+) [RHEA:24793]
  L-glutamine + H2O = L-glutamate + NH4(+) [RHEA:15889]
Step 7 of 9: histidinol-phosphate transaminase (EC 2.6.1.9). Genes: hisC (C8D99_10611, A0A4R8M6Y1)
  L-histidinol phosphate + 2-oxoglutarate = 3-(imidazol-4-yl)-2-oxopropyl phosphate + L-glutamate [RHEA:23744]
Step 9 of 9: histidinol dehydrogenase (EC 1.1.1.23). Genes: hisD (C8D99_104100, A0A4R8M8G7)
  L-histidinol + 2 NAD(+) + H2O = L-histidine + 2 NADH + 3 H(+) [RHEA:20641]

Not placed at a step:
Other members. Genes: C8D99_11762 (A0A4R8M223)

Pathway: L-histidine biosynthesis (amino-acid biosynthesis) in Aminivibrio pyruvatiphilus.
